Nicotinate and nicotinamide metabolism in Holdemania filiformis (metagenomic species pangenome msp_1556)
Subsystem of Gut microbiome atlas model msp_1556, a genome-scale metabolic model of Holdemania filiformis (metagenomic species pangenome msp_1556). It holds 9 reactions.
The model file names no subsystems; reactions are grouped by the subsystem or pathway that their identifiers have in BiGG, VMH, KEGG or MetaCyc, so a group may be only a fragment of its pathway.

reaction | equation | compartment | EC | gene rule | PMID
rxn00076: NAD+ phosphohydrolase | H2O + NAD → AMP + Nicotinamide ribonucleotide | cytosol | 3.6.1.22, 3.6.1.9 | - | -
rxn01670: Nicotinamide ribonucleotide phosphohydrolase | H2O + Nicotinamide ribonucleotide → Phosphate + H+ + N-Ribosylnicotinamide | cytosol | 3.1.3.5 | - | -
rxn00077: ATP:NAD+ 2'-phosphotransferase | ATP + NAD → NADP + ADP | cytosol | 2.7.1.23 | - | -
rxn00338: L-aspartate oxidase | O2 + L-Aspartate → H2O2 + H+ + Iminoaspartate | cytosol | 1.4.3.16 | - | -
rxn00190: Deamido-NAD+:L-glutamine amido-ligase (AMP-forming) | H2O + ATP + L-Glutamine + Deamido-NAD → NAD + PPi + AMP + L-Glutamate | cytosol | 6.3.5.1 | - | -
rxn01265: Nicotinate D-ribonucleotide:pyrophosphate phosphoribosyltransferase | PPi + Nicotinate ribonucleotide ⇌ H+ + PRPP + Niacin | cytosol | 2.4.2.11 | - | -
rxn02154: Deamino-NAD+ nucleotidohydrolase | H2O + Deamido-NAD → AMP + Nicotinate ribonucleotide | cytosol | 3.6.1.9, 3.6.1.22 | - | -
rxn02155: ATP:nicotinamide-nucleotide adenylyltransferase | ATP + Nicotinate ribonucleotide ⇌ PPi + Deamido-NAD | cytosol | 2.7.7.1, 2.7.7.18 | - | -
rxn02400: Nicotinate D-ribonucleotide phosphohydrolase | H2O + Nicotinate ribonucleotide → Phosphate + H+ + Nicotinate D-ribonucleoside | cytosol | 3.1.3.5 | - | -